Malonyl-CoA biosynthesis in Allobrachymonas denitrificans DSM 15123

Class: Lipid metabolism. Proteins placed by automatic annotation (unreviewed entries).

Sub-pathway: malonyl-CoA from acetyl-CoA
Step 1 of 1: biotin carboxylase (EC 6.3.4.14). Genes: SAMN02745977_00268 (A0A1H8DC41)
  N(6)-biotinyl-L-lysyl-[protein] + hydrogencarbonate + ATP = N(6)-carboxybiotinyl-L-lysyl-[protein] + ADP + phosphate + H(+) [RHEA:13501]
Step 1 of 1: acetyl-CoA carboxytransferase (EC 2.1.3.15). Genes: accD (SAMN02745977_00617, A0A1H8EA47), accA (SAMN02745977_01925, A0A1H8IZF9)
  N(6)-carboxybiotinyl-L-lysyl-[protein] + acetyl-CoA = N(6)-biotinyl-L-lysyl-[protein] + malonyl-CoA [RHEA:54728]
